Benzoate degradation - Clostridium diolis
KEGG pathway cdy00362
Organism: Clostridium diolis (Prokaryotes > Bacteria > Clostridia > Clostridium)
Derived from the reference map by orthology, which does not show that the pathway is active here.
Class: Metabolism > Xenobiotics biodegradation and metabolism

Reactions
  2-Carboxy-2,5-dihydro-5-oxofuran-2-acetate <=> 2-Oxo-2,3-dihydrofuran-5-acetate. 2-Carboxy-2,5-dihydro-5-oxofuran-2-acetate <=> 2-Oxo-2,3-dihydrofuran-5-acetate + CO2 (R03470, EC 4.1.1.44). Catalysed by 4-carboxymuconolactone decarboxylase: F3K33_12135, F3K33_13785.
  (S)-3-Hydroxybutanoyl-CoA => Acetoacetyl-CoA. (S)-3-Hydroxybutanoyl-CoA + NADP+ <=> Acetoacetyl-CoA + NADPH + H+ (R01976, EC 1.1.1.157). Catalysed by 3-hydroxybutyryl-CoA dehydrogenase: F3K33_01640.
  Acetoacetyl-CoA => Acetyl-CoA. 2 Acetyl-CoA <=> CoA + Acetoacetyl-CoA (R00238, EC 2.3.1.9). Catalysed by acetyl-CoA C-acetyltransferase: F3K33_02355, F3K33_18480.
